Organism: Panicum hallii
Source: MapMan bin assignment (PLAZA 5.0)

Genes assigned to this bin (1):
- Pahal.4G077900

MapMan bin: Protein modification > targeting peptide maturation > plastid > stromal processing peptidase (SPP)
Identifier: 18.11.3.5
Parent bin: Protein modification > targeting peptide maturation > plastid
